A KEGG organism pathway
Organism: Pseudanabaenococcus habilitatus (Prokaryotes > Bacteria > Cyanobacteriota > Pseudanabaenococcus)
Derived from the reference map by orthology, which does not show that the pathway is active here.

[Reactions]
- 5-Fluoromuconolactone => 2-Maleylacetate. 5-Fluoromuconolactone + H2O <=> 2-Maleylacetate + Hydrofluoric acid (R08120, EC 3.1.1.45). Catalysed by carboxymethylenebutenolidase: Syn7502_01864.
- 4-Fluoromuconolactone => 2-Maleylacetate. 4-Fluoromuconolactone + H2O <=> 2-Maleylacetate + Hydrofluoric acid (R08121, EC 3.1.1.45). Catalysed by carboxymethylenebutenolidase: Syn7502_01864.

The pathway described above: Fluorobenzoate degradation - Pseudanabaenococcus habilitatus
KEGG pathway synp00364
Class: Metabolism > Xenobiotics biodegradation and metabolism
